Adenosylcobalamin biosynthesis in Leminorella richardii

Class: Cofactor biosynthesis. Proteins placed by automatic annotation (unreviewed entries).

Sub-pathway: adenosylcobalamin from cob(II)yrinate a,c-diamide
Step 2 of 7: corrinoid adenosyltransferase (EC 2.5.1.17). Genes: btuR (NCTC12151_01601, A0A2X4UWY5)
  2 cob(II)yrinate a,c diamide + reduced [electron-transfer flavoprotein] + 2 ATP = 2 adenosylcob(III)yrinate a,c-diamide + 2 triphosphate + oxidized [electron-transfer flavoprotein] + 3 H(+) [RHEA:11528]
  2 cob(II)alamin + reduced [electron-transfer flavoprotein] + 2 ATP = 2 adenosylcob(III)alamin + 2 triphosphate + oxidized [electron-transfer flavoprotein] + 3 H(+) [RHEA:28671]
Step 5 of 7: adenosylcobinamide-phosphate guanylyltransferase (EC 2.7.7.62); adenosylcobinamide kinase (EC 2.7.1.156). Genes: cobU (NCTC12151_01594, A0A2X4UK03)
  adenosylcob(III)inamide phosphate + GTP + H(+) = adenosylcob(III)inamide-GDP + diphosphate [RHEA:22712]
  adenosylcob(III)inamide + ATP = adenosylcob(III)inamide phosphate + ADP + H(+) [RHEA:15769]
  adenosylcob(III)inamide + GTP = adenosylcob(III)inamide phosphate + GDP + H(+) [RHEA:15765]
Step 7 of 7: adenosylcobinamide-GDP ribazoletransferase (EC 2.7.8.26). Genes: cobS (NCTC12151_01595, A0A2X4UWX7)
  alpha-ribazole 5'-phosphate + adenosylcob(III)inamide-GDP = adenosylcob(III)alamin 5'-phosphate + GMP + H(+) [RHEA:23560]
  alpha-ribazole + adenosylcob(III)inamide-GDP = adenosylcob(III)alamin + GMP + H(+) [RHEA:16049]

Sub-pathway: precorrin-2 from uroporphyrinogen III
Step 1 of 1: uroporphyrinogen-III C-methyltransferase (EC 2.1.1.107); precorrin-2 dehydrogenase (EC 1.3.1.76); sirohydrochlorin ferrochelatase (EC 4.99.1.4). Genes: cysG (NCTC12151_01222, A0A2X4UVA6)
  uroporphyrinogen III + 2 S-adenosyl-L-methionine = precorrin-2 + 2 S-adenosyl-L-homocysteine + H(+) [RHEA:32459]
  precorrin-2 + NAD(+) = sirohydrochlorin + NADH + 2 H(+) [RHEA:15613]
  siroheme + 2 H(+) = sirohydrochlorin + Fe(2+) [RHEA:24360]

Not placed at a step:
Other members. Genes: cobQ (NCTC12151_01593, A0A2X4XU36)
